A KEGG organism pathway
Organism: Aquarana catesbeiana (American bullfrog) (Eukaryotes > Animals > Amphibians > Anura)
Derived from the reference map by orthology, which does not show that the pathway is active here.

Reactions
* Riboflavin => FMN. ATP + Riboflavin <=> ADP + FMN (R00549, EC 2.7.1.26). Catalysed by riboflavin kinase: RFK (141147062).
* FMN => FAD. ATP + FMN <=> Diphosphate + FAD (R00161, EC 2.7.7.2). Catalysed by FAD synthetase: FLAD1 (141116429).
* FMN => Riboflavin. FMN + H2O <=> Riboflavin + Orthophosphate (R00548, EC 3.1.3.2). Catalysed by tartrate-resistant acid phosphatase type 5: ACP5 (141133340); lysosomal acid phosphatase: ACP2 (141112009).
* Riboflavin => Reduced riboflavin. Reduced riboflavin + NADP+ <=> Riboflavin + NADPH + H+ (R05707, EC 1.5.1.30). Catalysed by biliverdin reductase / flavin reductase: BLVRB (141107643).
* FAD => FMN. FAD + H2O <=> AMP + FMN (R00160, EC 3.6.1.9). Catalysed by ectonucleotide pyrophosphatase/phosphodiesterase family member 1/3: ENPP3 (141140282), ENPP1 (141140283).
* FAD => FADH2. FAD + NADPH + H+ <=> FADH2 + NADP+ (R09520, EC 1.5.1.30). Catalysed by biliverdin reductase / flavin reductase: BLVRB.

Name of this pathway: Riboflavin metabolism - Aquarana catesbeiana (American bullfrog)
KEGG pathway acat00740
Class: Metabolism > Metabolism of cofactors and vitamins
